Pathway: Biosynthesis of various plant secondary metabolites - Pseudomonas wadenswilerensis B21-022
KEGG pathway pwd00999
Organism: Pseudomonas wadenswilerensis B21-022
Genes are placed on KEGG's reference pathway by orthology. The organism may not use every step.
Only part of this genome's gene assignments is listed here.
Class: Metabolism > Biosynthesis of other secondary metabolites

[Reactions]
L-Methionine => S-Adenosyl-L-methionine. Orthophosphate + Diphosphate + S-Adenosyl-L-methionine <=> ATP + L-Methionine + H2O (R00177, EC 2.5.1.6). Catalysed by S-adenosylmethionine synthetase: metK (LOY45_02040).
